Organism: Mycolicibacterium cosmeticum. Proteins placed by automatic annotation (unreviewed entries).

Sub-pathway: N(2)-acetyl-L-ornithine from L-glutamate
Step 1 of 4: amino-acid N-acetyltransferase (EC 2.3.1.1); glutamate N-acetyltransferase (EC 2.3.1.35). Genes: argJ (BN977_01098, W9ATT8)
  L-glutamate + acetyl-CoA = N-acetyl-L-glutamate + CoA + H(+) [RHEA:24292]
  N(2)-acetyl-L-ornithine + L-glutamate = N-acetyl-L-glutamate + L-ornithine [RHEA:15349]
Step 2 of 4: acetylglutamate kinase (EC 2.7.2.8). Genes: argB (BN977_01097, W9AUN6)
  N-acetyl-L-glutamate + ATP = N-acetyl-L-glutamyl 5-phosphate + ADP [RHEA:14629]
Step 3 of 4: N-acetyl-gamma-glutamyl-phosphate reductase (EC 1.2.1.38). Genes: argC (BN977_01099, W9ALF7)
  N-acetyl-L-glutamate 5-semialdehyde + phosphate + NADP(+) = N-acetyl-L-glutamyl 5-phosphate + NADPH + H(+) [RHEA:21588]
Step 4 of 4: acetylornithine transaminase (EC 2.6.1.11). Genes: argD (BN977_01096, W9BHY2)
  N(2)-acetyl-L-ornithine + 2-oxoglutarate = N-acetyl-L-glutamate 5-semialdehyde + L-glutamate [RHEA:18049]

Sub-pathway: carbamoyl phosphate from bicarbonate
Step 1 of 1: carbamoyl-phosphate synthase (glutamine-hydrolyzing) (EC 6.3.5.5). Genes: carA (BN977_06119, W9B0F5)
  hydrogencarbonate + L-glutamine + 2 ATP + H2O = carbamoyl phosphate + L-glutamate + 2 ADP + phosphate + 2 H(+) [RHEA:18633]
  L-glutamine + H2O = L-glutamate + NH4(+) [RHEA:15889]
Step 1 of 1: carbamoyl-phosphate synthase (glutamine-hydrolyzing) (EC 6.3.5.5); carbamoyl-phosphate synthase (ammonia) (EC 6.3.4.16). Genes: carB (BN977_06120, W9AZN4)
  hydrogencarbonate + L-glutamine + 2 ATP + H2O = carbamoyl phosphate + L-glutamate + 2 ADP + phosphate + 2 H(+) [RHEA:18633]
  hydrogencarbonate + NH4(+) + 2 ATP = carbamoyl phosphate + 2 ADP + phosphate + 2 H(+) [RHEA:18029]

Sub-pathway: L-arginine from L-ornithine and carbamoyl phosphate
Step 2 of 3: argininosuccinate synthase (EC 6.3.4.5). Genes: argG (BN977_01093, W9ATT4)
  L-citrulline + L-aspartate + ATP = 2-(N(omega)-L-arginino)succinate + AMP + diphosphate + H(+) [RHEA:10932]
Step 3 of 3: argininosuccinate lyase (EC 4.3.2.1). Genes: argH (BN977_01092, W9AUN1)
  2-(N(omega)-L-arginino)succinate = fumarate + L-arginine [RHEA:24020]

Not placed at a step:
Other members. Genes: argR (BN977_01094, W9ALF3)

Pathway: L-arginine biosynthesis (amino-acid biosynthesis) in Mycolicibacterium cosmeticum.
